Organism: Thermanaerovibrio acidaminovorans DSM 6589. Proteins placed by automatic annotation (unreviewed entries).

Sub-pathway: GMP from XMP (L-Gln route)
Step 1 of 1: GMP synthase (glutamine-hydrolyzing) (EC 6.3.5.2). Genes: guaA (Taci_1228, D1B619)
  XMP + L-glutamine + ATP + H2O = GMP + L-glutamate + AMP + diphosphate + 2 H(+) [RHEA:11680]

Pathway: GMP biosynthesis (purine metabolism) in Thermanaerovibrio acidaminovorans DSM 6589.
